Riboflavin metabolism in Aquimarina agarilytica ZC1
Subsystem of EMBL GEMs Aquimarina agarilytica ZC1, a genome-scale metabolic model of Aquimarina agarilytica ZC1. It holds 3 reactions and 3 genes.
The model file names no subsystems; reactions are grouped by the subsystem or pathway that their identifiers have in BiGG, VMH, KEGG or MetaCyc, so a group may be only a fragment of its pathway.

reaction | equation | compartment | EC | gene rule | PMID
ACP1_FMN: ACP1 FMN | FMN + H2O => Phosphate + Riboflavin | cytosol | 3.1.3.2 | WP_010179726.1 | -
GTPCII: GTP cyclohydrolase II | GTP + 3 H2O => Formate + 2 H+ + Diphosphate + 2 5 Diamino 6 hydroxy 4 5 phosphoribosylamino pyrimidine | cytosol | - | WP_010179954.1 | -
DHPPDA: Diaminohydroxyphosphoribosylaminopyrimidine deaminase | H+ + H2O + 2 5 Diamino 6 hydroxy 4 5 phosphoribosylamino pyrimidine => 5-Amino-6-(5'-phosphoribosylamino)uracil + Ammonium | cytosol | - | WP_010179513.1 | -

Genes: WP_010179726.1, WP_010179513.1, WP_010179954.1